Organism: Anaerocolumna cellulosilytica. Proteins placed by automatic annotation (unreviewed entries).

Other members. Genes: efp (acsn021_21330, A0A6S6QVC1)

Pathway: polypeptide chain elongation (protein biosynthesis) in Anaerocolumna cellulosilytica.
